Pathway: Integrated stress response (ISR) signaling pathway - Methanoculleus chikugoensis
KEGG pathway mchk04156
Organism: Methanoculleus chikugoensis (Prokaryotes > Archaea > Methanobacteriota > Methanoculleus)
Derived from the reference map by orthology, which does not show that the pathway is active here.
Only part of this genome's gene assignments is listed here.
Class: Cellular Processes > Cell growth and death

Genes
  MchiMG62_23690: translation initiation factor IF-2 subunit alpha [K03237]
  MchiMG62_24830: translation initiation factor IF-2 subunit beta [K03238]
  MchiMG62_25590: translation initiation factor IF-2 subunit gamma [K03242]
  dnaK (MchiMG62_11970): molecular chaperone DnaK [K04043]
